# DCAR_005288 targets

Organism: Daucus carota
Source: PlantRegMap
Method: promoter scan with the factor's binding motif, no further support

Genes with the motif in their promoter (282):
DCAR_000132, DCAR_000307, DCAR_000308, DCAR_000519, DCAR_000551, DCAR_000681, DCAR_000721, DCAR_000728, DCAR_001021, DCAR_001165, DCAR_001242, DCAR_001568, DCAR_001665, DCAR_001818, DCAR_001876, DCAR_001936, DCAR_001963, DCAR_002040, DCAR_002384, DCAR_002465, DCAR_002773, DCAR_002844, DCAR_002845, DCAR_002883, DCAR_002899,
DCAR_002967, DCAR_003295, DCAR_003385, DCAR_003413, DCAR_003473, DCAR_003676, DCAR_003758, DCAR_003865, DCAR_003916, DCAR_003961, DCAR_003998, DCAR_004020, DCAR_004028, DCAR_004194, DCAR_004331, DCAR_004434, DCAR_004544, DCAR_005005, DCAR_005095, DCAR_005155, DCAR_005311, DCAR_005578, DCAR_005622, DCAR_005830, DCAR_005843,
DCAR_005981, DCAR_006048, DCAR_006185, DCAR_006318, DCAR_006406, DCAR_006461, DCAR_006571, DCAR_007174, DCAR_007205, DCAR_007253, DCAR_007287, DCAR_007435, DCAR_007689, DCAR_007765, DCAR_007801, DCAR_008020, DCAR_008031, DCAR_008206, DCAR_008244, DCAR_008267, DCAR_008383, DCAR_008639, DCAR_008685, DCAR_008870, DCAR_009011,
DCAR_009080, DCAR_009215, DCAR_009216, DCAR_009233, DCAR_009276, DCAR_009322, DCAR_009458, DCAR_009513, DCAR_009534, DCAR_009691, DCAR_009699, DCAR_009934, DCAR_009994, DCAR_010152, DCAR_010290, DCAR_010350, DCAR_010364, DCAR_010405, DCAR_010415, DCAR_010569, DCAR_010621, DCAR_010683, DCAR_010691, DCAR_010882, DCAR_010921,
DCAR_011144, DCAR_011194, DCAR_011304, DCAR_011549, DCAR_011601, DCAR_011635, DCAR_011652, DCAR_011763, DCAR_011810, DCAR_012161, DCAR_012303, DCAR_012422, DCAR_012698, DCAR_012817, DCAR_012850, DCAR_013091, DCAR_013202, DCAR_013225, DCAR_013295, DCAR_013490, DCAR_013555, DCAR_013598, DCAR_013677, DCAR_013742, DCAR_013942,
DCAR_013962, DCAR_013975, DCAR_013978, DCAR_013979, DCAR_014198, DCAR_014435, DCAR_014532, DCAR_014533, DCAR_014600, DCAR_014625, DCAR_014663, DCAR_014949, DCAR_015006, DCAR_015101, DCAR_015110, DCAR_015130, DCAR_015139, DCAR_015234, DCAR_015431, DCAR_015511, DCAR_015579, DCAR_015642, DCAR_015715, DCAR_015913, DCAR_015944,
DCAR_016580, DCAR_016786, DCAR_016880, DCAR_016950, DCAR_017036, DCAR_017530, DCAR_017585, DCAR_017814, DCAR_017902, DCAR_017912, DCAR_017998, DCAR_018092, DCAR_018134, DCAR_018135, DCAR_018167, DCAR_018510, DCAR_018522, DCAR_019045, DCAR_019046, DCAR_019142, DCAR_019308, DCAR_019347, DCAR_019464, DCAR_019465, DCAR_019541,
DCAR_019803, DCAR_019859, DCAR_020032, DCAR_020313, DCAR_020333, DCAR_020501, DCAR_020974, DCAR_020975, DCAR_021083, DCAR_021143, DCAR_021296, DCAR_021317, DCAR_022056, DCAR_022117, DCAR_022226, DCAR_022488, DCAR_022757, DCAR_022905, DCAR_023075, DCAR_023133, DCAR_023160, DCAR_023317, DCAR_023340, DCAR_023642, DCAR_023699,
DCAR_024062, DCAR_024302, DCAR_024319, DCAR_024459, DCAR_024511, DCAR_024662, DCAR_024742, DCAR_024746, DCAR_024795, DCAR_024944, DCAR_025143, DCAR_025172, DCAR_025278, DCAR_025316, DCAR_025472, DCAR_025473, DCAR_025524, DCAR_025536, DCAR_025569, DCAR_025660, DCAR_025687, DCAR_025831, DCAR_025890, DCAR_025891, DCAR_025892,
DCAR_025899, DCAR_026090, DCAR_026197, DCAR_026352, DCAR_026436, DCAR_026581, DCAR_026894, DCAR_027116, DCAR_027171, DCAR_027263, DCAR_027509, DCAR_027531, DCAR_027550, DCAR_027617, DCAR_027652, DCAR_027707, DCAR_027711, DCAR_027875, DCAR_028068, DCAR_028095, DCAR_028100, DCAR_028144, DCAR_028151, DCAR_028251, DCAR_028478,
DCAR_028643, DCAR_028896, DCAR_029377, DCAR_029480, DCAR_029646, DCAR_029651, DCAR_029714, DCAR_029965, DCAR_030070, DCAR_030375, DCAR_030377, DCAR_030481, DCAR_030531, DCAR_030740, DCAR_030774, DCAR_031001, DCAR_031071, DCAR_031150, DCAR_031489, DCAR_031571, DCAR_031733, DCAR_031844, DCAR_031907, DCAR_032170, DCAR_032240,
DCAR_032328, DCAR_032499, DCAR_032500, DCAR_032528, DCAR_032529, DCAR_032547, DCAR_032548
